One subsystem of EMBL GEMs Chryseobacterium wanjuense DSM 17724, a genome-scale metabolic model of Chryseobacterium wanjuense DSM 17724: 50 reactions and 21 genes.
The model file names no subsystems; reactions are grouped by the subsystem or pathway that their identifiers have in BiGG, VMH, KEGG or MetaCyc, so a group may be only a fragment of its pathway.

1. 4 aminobutyrate reversible transport in via proton symport
   4-Aminobutanoate [extracellular space] + H+ [extracellular space] <=> 4-Aminobutanoate [cytosol] + H+ [cytosol]

2. Acetaldehyde reversible transport
   Acetaldehyde [extracellular space] <=> Acetaldehyde [cytosol]
   Genes: none (spontaneous)

3. 2 oxoglutarate reversible transport via symport
   2-Oxoglutarate [extracellular space] + H+ [extracellular space] <=> 2-Oxoglutarate [cytosol] + H+ [cytosol]
   Genes: WP_089792032.1

4. D arabinose reversible transport
   D Arabinose [extracellular space] <=> D Arabinose [cytosol]

5. L arganine reversible transport via proton symport
   L-Arginine [extracellular space] + H+ [extracellular space] => L-Arginine [cytosol] + H+ [cytosol]
   Genes: WP_089792075.1

6. ARGtiDF
   L-Arginine [extracellular space] <=> L-Arginine [cytosol]
   Genes: WP_089790924.1

7. Aspartate transport via proton symport (2 H)
   L-Aspartate [extracellular space] + 2 H+ [extracellular space] => L-Aspartate [cytosol] + 2 H+ [cytosol]
   Genes: WP_089792265.1

8. Butyrate transport via proton symport, reversible
   Butyrate (n-C4:0) [extracellular space] + H+ [extracellular space] <=> Butyrate (n-C4:0) [cytosol] + H+ [cytosol]

9. CO2 transporter via diffusion
   CO2 [extracellular space] <=> CO2 [cytosol]
   Genes: none (spontaneous)

10. Deoxyadenosine transport in via proton symport
   Deoxyadenosine [extracellular space] + H+ [extracellular space] => Deoxyadenosine [cytosol] + H+ [cytosol]
   Genes: WP_089791087.1

11. Deoxycytidine transport in via proton symport
   Deoxycytidine [extracellular space] + H+ [extracellular space] => Deoxycytidine [cytosol] + H+ [cytosol]
   Genes: WP_089791087.1

12. Deoxyguanosine transport in via proton symport
   Deoxyguanosine [extracellular space] + H+ [extracellular space] => Deoxyguanosine [cytosol] + H+ [cytosol]
   Genes: WP_089791087.1

13. Deoxyinosine transport in via proton symport
   Deoxyinosine [extracellular space] + H+ [extracellular space] => Deoxyinosine [cytosol] + H+ [cytosol]
   Genes: WP_089791087.1

14. D lactate transport via proton symport
   H+ [extracellular space] + D-Lactate [extracellular space] <=> H+ [cytosol] + D-Lactate [cytosol]

15. Deoxyribose transport via ABC system
   ATP [cytosol] + H2O [cytosol] + Deoxyribose [extracellular space] => ADP [cytosol] + H+ [cytosol] + Phosphate [cytosol] + Deoxyribose [cytosol]

16. Deoxyuridine transport in via proton symport
   Deoxyuridine [extracellular space] + H+ [extracellular space] => Deoxyuridine [cytosol] + H+ [cytosol]
   Genes: WP_089791087.1

17. Ethanolamine transport via diffusion  extracellular
   Ethanolamine [extracellular space] <=> Ethanolamine [cytosol]

18. Ethanol reversible transport
   Ethanol [extracellular space] <=> Ethanol [cytosol]

19. L-fucose transport via proton symport
   L-Fucose [extracellular space] + H+ [extracellular space] <=> L-Fucose [cytosol] + H+ [cytosol]
   Genes: WP_089791992.1

20. Fumarate transport via proton symport (2 H)
   Fumarate [extracellular space] + 2 H+ [extracellular space] => Fumarate [cytosol] + 2 H+ [cytosol]
   Genes: WP_089792265.1

21. D-glucose transport in via proton symport
   D-Glucose [extracellular space] + H+ [extracellular space] => D-Glucose [cytosol] + H+ [cytosol]
   Genes: WP_089792144.1

22. Glycolate transport via proton symport, reversible
   Glycolate [extracellular space] + H+ [extracellular space] <=> Glycolate [cytosol] + H+ [cytosol]

23. Glycerol transport via channel
   Glycerol [cytosol] <=> Glycerol [extracellular space]
   Genes: WP_089793309.1

24. Guanosine transport in via proton symport
   Guanosine [extracellular space] + H+ [extracellular space] => Guanosine [cytosol] + H+ [cytosol]
   Genes: WP_089791087.1

25. Glutathione transport
   Reduced glutathione [extracellular space] => Reduced glutathione [cytosol]

26. H2O transport via diffusion
   H2O [extracellular space] <=> H2O [cytosol]
   Genes: WP_089792658.1 (can also be spontaneous)

27. H2St
   Hydrogen sulfide [extracellular space] <=> Hydrogen sulfide [cytosol]
   Genes: none (spontaneous)

28. L-idonate transport via proton symport, reversible, EC 3.6.3
   H+ [extracellular space] + L-Idonate [extracellular space] <=> H+ [cytosol] + L-Idonate [cytosol]

29. Potassium reversible transport  via proton symport
   H+ [extracellular space] + Potassium [extracellular space] => H+ [cytosol] + Potassium [cytosol]
   Genes: WP_089790260.1 or WP_089790611.1

30. Lactose transport via proton symport
   H+ [extracellular space] + Lactose [extracellular space] <=> H+ [cytosol] + Lactose [cytosol]

31. LYStiDF
   L-Lysine [extracellular space] <=> L-Lysine [cytosol]
   Genes: WP_089790924.1

32. Malate transport via proton symport (2 H)
   2 H+ [extracellular space] + L-Malate [extracellular space] => 2 H+ [cytosol] + L-Malate [cytosol]
   Genes: WP_089792265.1

33. D mannose transport in via proton symport
   H+ [extracellular space] + D-Mannose [extracellular space] => H+ [cytosol] + D-Mannose [cytosol]
   Genes: WP_089792144.1

34. Melibiose transport in via symport
   H+ [extracellular space] + Melibiose [extracellular space] => H+ [cytosol] + Melibiose [cytosol]

35. Sodium proton antiporter  HNA is 11
   Sodium [cytosol] + H+ [extracellular space] => H+ [cytosol] + Sodium [extracellular space]
   Genes: WP_089790818.1 or WP_089791448.1 or WP_089792045.1

36. Ammonia reversible transport
   Ammonium [extracellular space] <=> Ammonium [cytosol]
   Genes: WP_089792591.1 (can also be spontaneous)

37. NO transport (diffusion)
   Nitric oxide [extracellular space] <=> Nitric oxide [cytosol]

38. O2 transport  diffusion
   O2 [extracellular space] <=> O2 [cytosol]
   Genes: none (spontaneous)

39. Phosphate reversible transport via symport
   H+ [extracellular space] + Phosphate [extracellular space] <=> H+ [cytosol] + Phosphate [cytosol]
   Genes: WP_089791186.1 or WP_089795054.1

40. L proline reversible transport via proton symport
   H+ [extracellular space] + L-Proline [extracellular space] <=> H+ [cytosol] + L-Proline [cytosol]
   Genes: WP_089792032.1

41. Na+/Proline-L symporter
   Sodium [extracellular space] + L-Proline [extracellular space] => Sodium [cytosol] + L-Proline [cytosol]
   Genes: WP_089795346.1

42. Pyridoxine transport via diffusion
   Pyridoxine [extracellular space] <=> Pyridoxine [cytosol]

43. Spermidine transport out via proton antiport
   Spermidine [cytosol] + H+ [extracellular space] => H+ [cytosol] + Spermidine [extracellular space]
   Genes: WP_089792059.1

44. Succinate transport via proton symport (2 H)
   2 H+ [extracellular space] + Succinate [extracellular space] => 2 H+ [cytosol] + Succinate [cytosol]
   Genes: WP_089792265.1

45. Succinate transport via proton symport
   H+ [extracellular space] + Succinate [extracellular space] <=> H+ [cytosol] + Succinate [cytosol]
   Genes: WP_089790372.1

46. Uridine transport in via proton symport
   H+ [extracellular space] + Uridine [extracellular space] => H+ [cytosol] + Uridine [cytosol]
   Genes: WP_089791087.1

47. Xanthine reversible transport
   Xanthine [extracellular space] <=> Xanthine [cytosol]

48. Xanthosine transport in via proton symport
   H+ [extracellular space] + Xanthosine [extracellular space] <=> H+ [cytosol] + Xanthosine [cytosol]
   Genes: WP_089791087.1

49. Ornithine transport via diffusion
   Ornithine [extracellular space] <=> Ornithine [cytosol]
   Genes: WP_089790924.1

50. Putrescine/ornithine antiporter
   Ornithine [cytosol] + Putrescine [extracellular space] <=> Putrescine [cytosol] + Ornithine [extracellular space]
   Genes: WP_089791101.1

Genes: WP_089792032.1, WP_089792075.1, WP_089790924.1, WP_089792265.1, WP_089791087.1, WP_089791992.1, WP_089792144.1, WP_089793309.1, WP_089792658.1, WP_089790260.1, WP_089790611.1, WP_089790818.1, WP_089791448.1, WP_089792045.1, WP_089792591.1, WP_089791186.1, WP_089795054.1, WP_089795346.1, WP_089791101.1, WP_089792059.1, WP_089790372.1

Subsystem: Transport, extracellular